Organism: Nodosilinea sp. E11, genome GCF_032813545.1 (Cyanobacteriota); 4 of 9 orthologous groups of one pathway present.

- LpxA, Acyl-[acyl carrier protein]--UDP-N-acetylglucosamine O-acyltransferase (COG1043; EC 2.3.1.129): RRF56_RS20140 (WP_317034945.1, 274 aa)
  a (3R)-hydroxyacyl-[ACP] + UDP-N-acetyl-alpha-D-glucosamine = a UDP-3-O-[(3R)-3-hydroxyacyl]-N-acetyl-alpha-D-glucosamine + holo-[ACP]
- LpxC, UDP-3-O-acyl-N-acetylglucosamine deacetylase (COG0774; EC 3.5.1.108): RRF56_RS20150 (WP_317034946.1, 303 aa)
  a UDP-3-O-[(3R)-3-hydroxyacyl]-N-acetyl-alpha-D-glucosamine + H2O = a UDP-3-O-[(3R)-3-hydroxyacyl]-alpha-D-glucosamine + acetate
- LpxD, UDP-3-O-[3-hydroxymyristoyl] glucosamine N-acyltransferase (COG1044; EC 2.3.1.191): RRF56_RS20905 (WP_317035092.1, 345 aa)
  a UDP-3-O-[(3R)-3-hydroxyacyl]-alpha-D-glucosamine + a (3R)-hydroxyacyl-[ACP] = a UDP-2-N,3-O-bis[(3R)-3-hydroxyacyl]-alpha-D-glucosamine + holo-[ACP] + H(+)
- LpxB, Lipid A disaccharide synthetase (COG0763; EC 2.4.1.182): RRF56_RS14650 (WP_317033907.1, 435 aa), RRF56_RS20135 (WP_317034944.1, 402 aa)
  a lipid X + a UDP-2-N,3-O-bis[(3R)-3-hydroxyacyl]-alpha-D-glucosamine = a lipid A disaccharide + UDP + H(+)
Not found in this genome: LpxK (COG1663), KdsA (COG2877), KdsB (COG1212), KdtA (COG1519), LpxP (COG1560)

Pathway or system: Lipid A biosynthesis.
